EMBL GEMs Bacillus methanolicus MGA3: Aromatic Compounds Degradation, B Ketoadipate pathway
Organism: Bacillus methanolicus MGA3
7 reactions and 3 genes.
The model file names no subsystems; reactions are grouped by the subsystem or pathway that their identifiers have in BiGG, VMH, KEGG or MetaCyc, so a group may be only a fragment of its pathway.

1. Benzoate 1,2-dioxygenase (BZ12DOX), EC 1.14.12.10
   H+ + NADH + O2 + Benzoate → NAD+ + Cis-1,2-Dihydroxycyclohexa-3,5-diene-1-carboxylate  (cytosol)

2. 1,2-dihydrodihydroxybenzoate dehydrogenase (BZDIOLDH), EC 1.3.1.25
   NAD+ + Cis-1,2-Dihydroxycyclohexa-3,5-diene-1-carboxylate → CO2 + NADH + Catechol  (cytosol)
   Genes: WP_003346593.1

3. Catechol 1,2-dioxygenase; (CATDOX), EC 1.13.11.1
   O2 + Catechol → 2 H+ + Cis,cis-Muconate  (cytosol)

4. Muconate cycloisomerase (MUCCYCI), EC 5.5.1.1
   H+ + Cis,cis-Muconate ⇌ Mucolactone  (cytosol)
   Genes: WP_004434340.1

5. Mucolactone isomerase (MUCLI), EC 5.3.3.4
   Mucolactone ⇌ 5-Oxo-4,5-dihydrofuran-2-acetate  (cytosol)

6. 3-oxoadipate enol-lactone hydrolase (OXOAEL), EC 3.1.1.24
   H2O + 5-Oxo-4,5-dihydrofuran-2-acetate → H+ + 3-Oxoadipate  (cytosol)
   Genes: WP_003349761.1

7. 3-oxoadipate CoA-transferase (3OADPCOAT), EC 2.8.3.6
   Succinyl-CoA + 3-Oxoadipate → 3-Oxoadipyl-CoA + Succinate  (cytosol)

Genes: WP_003346593.1, WP_004434340.1, WP_003349761.1